Pathway: Aminoacyl-tRNA biosynthesis - Pseudorhodoplanes sinuspersici
KEGG pathway psin00970
Organism: Pseudorhodoplanes sinuspersici (Prokaryotes > Bacteria > Alphaproteobacteria > Pseudorhodoplanes)
Projected from a reference pathway through KEGG orthologs, so not all of it need apply to this organism.
Class: Genetic Information Processing > Translation

Reactions
- L-Asparaginyl-tRNA(Asn) => L-Aspartyl-tRNA(Asn). L-Asparaginyl-tRNA(Asn) + L-Glutamate + Orthophosphate + ADP <=> L-Aspartyl-tRNA(Asn) + L-Glutamine + ATP + H2O (R04212, EC 6.3.5.6). Catalysed by aspartyl-tRNA(Asn)/glutamyl-tRNA(Gln) amidotransferase subunit A: CAK95_12315, CAK95_14330, CAK95_16580, CAK95_25485, CAK95_26655, CAK95_27775; aspartyl-tRNA(Asn)/glutamyl-tRNA(Gln) amidotransferase subunit B: gatB (CAK95_23755).
- Glutaminyl-tRNA => L-Glutamyl-tRNA(Gln). Glutaminyl-tRNA + L-Glutamate + Orthophosphate + ADP <=> L-Glutamyl-tRNA(Gln) + L-Glutamine + ATP + H2O (R03905, EC 6.3.5.7). Catalysed by aspartyl-tRNA(Asn)/glutamyl-tRNA(Gln) amidotransferase subunit A: CAK95_12315, CAK95_14330, CAK95_16580, CAK95_25485, CAK95_26655, CAK95_27775; aspartyl-tRNA(Asn)/glutamyl-tRNA(Gln) amidotransferase subunit B: gatB.
- L-Glutamate => L-Glutamyl-tRNA(Glu). tRNA(Glu) + L-Glutamate + ATP <=> L-Glutamyl-tRNA(Glu) + Diphosphate + AMP (R05578, EC 6.1.1.17). Catalysed by glutamyl-tRNA synthetase: CAK95_23015.

Other genes on the map
- CAK95_02745: tRNA-Ala [K14218]
- CAK95_08645: tRNA-Ala [K14218]
- CAK95_10885: tRNA-Ala [K14218]
- CAK95_04760: tRNA-Arg [K14219]
- CAK95_05980: tRNA-Arg [K14219]
- CAK95_06410: tRNA-Arg [K14219]
- CAK95_12190: tRNA-Arg [K14219]
- CAK95_19745: tRNA-Arg [K14219]
- CAK95_24225: tRNA-Arg [K14219]
- CAK95_24065: tRNA-Asn [K14220]
- CAK95_22730: tRNA-Asp [K14221]
- CAK95_24060: tRNA-Cys [K14222]
- CAK95_00155: tRNA-Gln [K14223]
- CAK95_26335: tRNA-Gln [K14223]
- CAK95_24645: tRNA-Glu [K14224]
- CAK95_27990: tRNA-Glu [K14224]
- CAK95_05775: tRNA-Gly [K14225]
- CAK95_08505: tRNA-Gly [K14225]
- CAK95_21005: tRNA-Gly [K14225]
- CAK95_12650: tRNA-His [K14226]
- CAK95_02750: tRNA-Ile [K14227]
- CAK95_04625: tRNA-Leu [K14228]
- CAK95_05255: tRNA-Leu [K14228]
- CAK95_21690: tRNA-Leu [K14228]
- CAK95_22660: tRNA-Leu [K14228]
- CAK95_14815: tRNA-Lys [K14229]
- CAK95_23655: tRNA-Lys [K14229]
- CAK95_02695: tRNA-Met [K14230]
- CAK95_14115: tRNA-Met [K14230]
- CAK95_15375: tRNA-Met [K14230]
- CAK95_11310: tRNA-Phe [K14231]
- CAK95_15730: tRNA-Pro [K14232]
- CAK95_22525: tRNA-Pro [K14232]
- CAK95_24265: tRNA-Pro [K14232]
- CAK95_02925: tRNA-Ser [K14233]
- CAK95_07195: tRNA-Ser [K14233]
- CAK95_23305: tRNA-Ser [K14233]
- CAK95_23730: tRNA-Ser [K14233]
- CAK95_05325: tRNA-Thr [K14234]
- CAK95_08405: tRNA-Thr [K14234]
- CAK95_20955: tRNA-Thr [K14234]
- CAK95_21130: tRNA-Trp [K14235]
- CAK95_20995: tRNA-Tyr [K14236]
- CAK95_16510: tRNA-Val [K14237]
- CAK95_19890: tRNA-Val [K14237]
- CAK95_22685: tRNA-Val [K14237]
- gatA (CAK95_23770): aspartyl/glutamyl-tRNA amidotransferase subunit
- CAK95_23780: aspartyl/glutamyl-tRNA(Asn/Gln) amidotransferase subunit
